Organism: Asticcacaulis excentricus CB 48 CS 48, genome GCF_000175215.2 (Alphaproteobacteria); 4 of 10 orthologous groups of one pathway present.

- AcoB, Pyruvate/2-oxoglutarate/acetoin dehydrogenase complex, dehydrogenase (E1) component, beta subunit (COG0022; EC 1.2.4.1): ASTEX_RS14505 (WP_013480381.1, 447 aa)
  N(6)-[(R)-lipoyl]-L-lysyl-[protein] + pyruvate + H(+) = N(6)-[(R)-S(8)-acetyldihydrolipoyl]-L-lysyl-[protein] + CO2
- AceF, Pyruvate/2-oxoglutarate dehydrogenase complex, dihydrolipoamide acyltransferase (E2) component (COG0508; EC 2.3.1.12): ASTEX_RS01165 (WP_245532548.1, 402 aa), ASTEX_RS14500 (WP_013480380.1, 423 aa), ASTEX_RS14505 (WP_013480381.1, 447 aa)
  N(6)-[(R)-dihydrolipoyl]-L-lysyl-[protein] + acetyl-CoA = N(6)-[(R)-S(8)-acetyldihydrolipoyl]-L-lysyl-[protein] + CoA
- PorG, Pyruvate:ferredoxin oxidoreductase or related 2-oxoacid:ferredoxin oxidoreductase, gamma subunit (COG1014; EC 1.2.7.1): ASTEX_RS10105 (WP_013479526.1, 1144 aa)
  2 oxidized [2Fe-2S]-[ferredoxin] + pyruvate + CoA = 2 reduced [2Fe-2S]-[ferredoxin] + acetyl-CoA + CO2 + H(+)
- AcoA, TPP-dependent pyruvate or acetoin dehydrogenase subunit alpha (COG1071; EC 1.2.4.1): ASTEX_RS14510 (WP_013480382.1, 338 aa)
  N(6)-[(R)-lipoyl]-L-lysyl-[protein] + pyruvate + H(+) = N(6)-[(R)-S(8)-acetyldihydrolipoyl]-L-lysyl-[protein] + CO2
Not found in this genome: PorA (COG0674), PorB (COG1013), PorD (COG1144), PflD (COG1882), AceE (COG2609), PDC1 (COG3961)

Pathway or system: Pyruvate oxidation.
